Organism: Durio zibethinus
Source: MapMan bin assignment (PLAZA 5.0)

Genes assigned to this bin (20):
Duzib041G0151, Duzib068G0101, Duzib068G0623, Duzib084G1012, Duzib093G2177, Duzib106G1268, Duzib116G0024, Duzib128G1946, Duzib150G0628, Duzib150G1394, Duzib168G1603, Duzib168G1729, Duzib177G0823, Duzib187G0559, Duzib192G1076, Duzib205G1139, Duzib235G0652, Duzib248G1681, Duzib251G0684, Duzib268G1392

MapMan bin: RNA biosynthesis > transcriptional regulation > Homeobox  transcription factor superfamily > transcription factor (KNOX)
Identifier: 15.5.3.4
Parent bin: RNA biosynthesis > transcriptional regulation > Homeobox  transcription factor superfamily
